# Vesicle trafficking > post-Golgi trafficking > clathrin coated vesicle (CCV) machinery > CCV accessory factor activities > clathrin assembly protein (AP180)

Organism: Trochodendron aralioides
Source: MapMan bin assignment (PLAZA 5.0)

Genes assigned to this bin (2):
- TAR629G1608
- TAR626G1773

Identifier: 22.3.1.8.1
Parent bin: Vesicle trafficking > post-Golgi trafficking > clathrin coated vesicle (CCV) machinery > CCV accessory factor activities
